AGORA2 Streptococcus pneumoniae 70585: Nucleotide salvage pathway
Organism: Streptococcus pneumoniae 70585
4 reactions and 4 genes.

- Adenine + 5-Phospho-alpha-D-ribose 1-diphosphate -> AMP + Diphosphate in the cytosol. Adenine Phosphoribosyltransferase (EC 2.4.2.7, 2.4.2.8), encoded by SP70585_RS08015.
- Guanine + 5-Phospho-alpha-D-ribose 1-diphosphate -> GMP + Diphosphate in the cytosol. Guanine Phosphoribosyltransferase (EC 2.4.2.22, 2.4.2.7, 2.4.2.8), encoded by SP70585_RS00090.
- Hypoxanthine + 5-Phospho-alpha-D-ribose 1-diphosphate -> IMP + Diphosphate in the cytosol. Hypoxanthine Phosphoribosyltransferase (Hypoxanthine) (EC 2.4.2.8), encoded by SP70585_RS00090.
- 5-Phospho-alpha-D-ribose 1-diphosphate + uracil -> Diphosphate + UMP in the cytosol. uracil phosphoribosyltransferase (EC 2.4.2.9), encoded by SP70585_RS06660 and (SP70585_RS03895 or SP70585_RS06660).